A KEGG organism pathway
Organism: Streptomyces griseofuscus (Prokaryotes > Bacteria > Actinomycetota > Streptomyces)
Genes are placed on KEGG's reference pathway by orthology. The organism may not use every step.

Reaction sequence 1
1) Pyruvate + Thiamin diphosphate => 2-(alpha-Hydroxyethyl)thiamine diphosphate. Pyruvate + Thiamin diphosphate <=> 2-(alpha-Hydroxyethyl)thiamine diphosphate + CO2 (R00014, EC 1.2.4.1). Catalysed by pyruvate dehydrogenase E1 component: aceE_1 (HEP81_05372), aceE_2 (HEP81_05587).
2) 2-(alpha-Hydroxyethyl)thiamine diphosphate + Enzyme N6-(lipoyl)lysine <=> [Dihydrolipoyllysine-residue acetyltransferase] S-acetyldihydrolipoyllysine + Thiamin diphosphate (R03270, EC 1.2.4.1). Catalysed by pyruvate dehydrogenase E1 component: aceE_1, aceE_2.
3) [Dihydrolipoyllysine-residue acetyltransferase] S-acetyldihydrolipoyllysine <=> Acetyl-CoA + Enzyme N6-(dihydrolipoyl)lysine. Acetyl-CoA + Enzyme N6-(dihydrolipoyl)lysine <=> CoA + [Dihydrolipoyllysine-residue acetyltransferase] S-acetyldihydrolipoyllysine (R02569, EC 2.3.1.12). Catalysed by pyruvate dehydrogenase E2 component (dihydrolipoyllysine-residue acetyltransferase): sucB (HEP81_05589).
Alternative to steps 1-3: Pyruvate => Acetyl-CoA. Pyruvate + CoA + NAD+ <=> Acetyl-CoA + CO2 + NADH + H+ (R00209, EC 1.2.1.104). Catalysed by pyruvate dehydrogenase E1 component: aceE_1, aceE_2; dihydrolipoyl dehydrogenase: pdhD (HEP81_01684), lpdA_1 (HEP81_01909), lpdA_2 (HEP81_05590); pyruvate dehydrogenase E2 component (dihydrolipoyllysine-residue acetyltransferase): sucB. Alternatively: 2 Reduced ferredoxin + Acetyl-CoA + CO2 + 2 H+ <=> 2 Oxidized ferredoxin + Pyruvate + CoA (R01196, EC 1.2.7.11). Catalysed by 2-oxoglutarate/2-oxoacid ferredoxin oxidoreductase subunit alpha: HEP81_03328, HEP81_03581; 2-oxoglutarate/2-oxoacid ferredoxin oxidoreductase subunit beta: HEP81_03329, HEP81_03580.
4) Enzyme N6-(dihydrolipoyl)lysine <=> Enzyme N6-(lipoyl)lysine. Enzyme N6-(dihydrolipoyl)lysine + NAD+ <=> Enzyme N6-(lipoyl)lysine + NADH + H+ (R07618, EC 1.8.1.4). Catalysed by dihydrolipoyl dehydrogenase: pdhD, lpdA_1, lpdA_2.

Reaction sequence 2
1) Acetyl-CoA <=> Acetyl phosphate. Acetyl-CoA + Orthophosphate <=> CoA + Acetyl phosphate (R00230, EC 2.3.1.8). Catalysed by phosphate acetyltransferase: HEP81_02627.
2) Acetyl phosphate <=> Acetate. ATP + Acetate <=> ADP + Acetyl phosphate (R00315, EC 2.7.2.1). Catalysed by acetate kinase: HEP81_02628.

Reaction sequence 3
1) Phosphoenolpyruvate + CO2 => Oxaloacetate. Orthophosphate + Oxaloacetate <=> H2O + Phosphoenolpyruvate + CO2 (R00345, EC 4.1.1.31). Catalysed by phosphoenolpyruvate carboxylase: HEP81_04523.
2) Oxaloacetate <=> (S)-Malate. (S)-Malate + NAD+ <=> Oxaloacetate + NADH + H+ (R00342, EC 1.1.1.37). Catalysed by malate dehydrogenase: HEP81_03136.

Further reactions
Pyruvate <=> Phosphoenolpyruvate. ATP + Pyruvate + Orthophosphate <=> AMP + Phosphoenolpyruvate + Diphosphate (R00206, EC 2.7.9.1). Catalysed by pyruvate, orthophosphate dikinase: HEP81_05292.
Phosphoenolpyruvate => Pyruvate. ATP + Pyruvate <=> ADP + Phosphoenolpyruvate (R00200, EC 2.7.1.40). Catalysed by pyruvate kinase: pyk_1 (HEP81_02629), pyk_2 (HEP81_05772).
Acetyl phosphate => Acetate. Acetyl phosphate + H2O <=> Acetate + Orthophosphate (R00317, EC 3.6.1.7). Catalysed by acylphosphatase: HEP81_02451.
Acetate <=> Acetyl-CoA. ATP + Acetate + CoA <=> ADP + Acetyl-CoA + Orthophosphate (R00229, EC 6.2.1.13). Catalysed by acetate---CoA ligase (ADP-forming): HEP81_04353.
Acetate <=> Acetyl adenylate. ATP + Acetate <=> Diphosphate + Acetyl adenylate (R00316, EC 6.2.1.1). Catalysed by acetyl-CoA synthetase: HEP81_01069, HEP81_01824, HEP81_03618, HEP81_07407.
Acetyl adenylate <=> Acetyl-CoA. Acetyl adenylate + CoA <=> AMP + Acetyl-CoA (R00236, EC 6.2.1.1). Catalysed by acetyl-CoA synthetase: HEP81_01069, HEP81_01824, HEP81_03618, HEP81_07407.
Acetyl-CoA => Acetoacetyl-CoA. 2 Acetyl-CoA <=> CoA + Acetoacetyl-CoA (R00238, EC 2.3.1.9). Catalysed by acetyl-CoA C-acetyltransferase: HEP81_01200, HEP81_02648, HEP81_04721, HEP81_07001.
Acetyl-CoA => (S)-Malate. (S)-Malate + CoA <=> Acetyl-CoA + H2O + Glyoxylate (R00472, EC 2.3.3.9). Catalysed by malate synthase: HEP81_00976, HEP81_01733.
(S)-Malate <=> Pyruvate. (S)-Malate + NAD+ <=> Pyruvate + CO2 + NADH + H+ (R00214, EC 1.1.1.38). Catalysed by malate dehydrogenase (oxaloacetate-decarboxylating): HEP81_02759, HEP81_04875.
Pyruvate => Oxaloacetate. ATP + Pyruvate + HCO3- <=> ADP + Orthophosphate + Oxaloacetate (R00344, EC 6.4.1.1). Catalysed by pyruvate carboxylase: HEP81_00572.
Pyruvate => Acetate. Pyruvate + Ubiquinone + H2O <=> Acetate + Ubiquinol + CO2 (R03145, EC 1.2.5.1). Catalysed by pyruvate dehydrogenase (quinone): HEP81_01348, HEP81_01850, HEP81_07675.
Acetyl-CoA => Malonyl-CoA. ATP + Acetyl-CoA + HCO3- <=> ADP + Orthophosphate + Malonyl-CoA (R00742, EC 6.4.1.2). Catalysed by acetyl-CoA/propionyl-CoA/long-chain acyl-CoA carboxylase, biotin carboxylase, biotin carboxyl carrier protein: HEP81_03050.
Acetyl-CoA => alpha-Isopropylmalate. alpha-Isopropylmalate + CoA <=> Acetyl-CoA + 3-Methyl-2-oxobutanoic acid + H2O (R01213, EC 2.3.3.13). Catalysed by 2-isopropylmalate synthase: HEP81_02512, leuA (HEP81_05256).
Phosphoenolpyruvate => Pyruvate. Nucleoside triphosphate + Pyruvate <=> NDP + Phosphoenolpyruvate (R02320, EC 2.7.1.40). Catalysed by pyruvate kinase: pyk_1, pyk_2.
Oxaloacetate <=> Phosphoenolpyruvate. GTP + Oxaloacetate <=> GDP + Phosphoenolpyruvate + CO2 (R00431, EC 4.1.1.32). Catalysed by phosphoenolpyruvate carboxykinase (GTP): HEP81_03009.
Oxaloacetate <=> Phosphoenolpyruvate. ITP + Oxaloacetate <=> IDP + Phosphoenolpyruvate + CO2 (R00726, EC 4.1.1.32). Catalysed by phosphoenolpyruvate carboxykinase (GTP): HEP81_03009.
(S)-Malate <=> Fumarate. (S)-Malate <=> Fumarate + H2O (R01082, EC 4.2.1.2). Catalysed by fumarate hydratase, class I: HEP81_02957; fumarate hydratase, class II: fumC (HEP81_02958).
(S)-Lactate => Acetate. (S)-Lactate + Oxygen <=> Acetate + CO2 + H2O (R00319, EC 1.13.12.4). Catalysed by lactate 2-monooxygenase: HEP81_04438.
Ethanol <=> Acetaldehyde. Ethanol + NADP+ <=> Acetaldehyde + NADPH + H+ (R00746, EC 1.1.1.2). Catalysed by alcohol dehydrogenase (NADP+): HEP81_03029.
Acetaldehyde <=> Acetyl-CoA. Acetaldehyde + CoA + NAD+ <=> Acetyl-CoA + NADH + H+ (R00228, EC 1.2.1.10). Catalysed by acetaldehyde dehydrogenase: HEP81_01292.
Acetaldehyde <=> Acetate. Acetaldehyde + NAD+ + H2O <=> Acetate + NADH + H+ (R00710, EC 1.2.1.3). Catalysed by aldehyde dehydrogenase (NAD+): HEP81_03058, HEP81_03553, HEP81_05430, HEP81_06066.
Acetaldehyde <=> Acetate. Acetaldehyde + NADP+ + H2O <=> Acetate + NADPH + H+ (R00711, EC 1.2.1.-). Catalysed by aldehyde dehydrogenase: HEP81_06735.
Ethanol <=> Acetaldehyde. Ethanol + NAD+ <=> Acetaldehyde + NADH + H+ (R00754, EC 1.1.1.1). Catalysed by S-(hydroxymethyl)glutathione dehydrogenase / alcohol dehydrogenase: HEP81_05449, HEP81_06067; alcohol dehydrogenase, propanol-preferring: HEP81_05067, HEP81_07040.
(R)-S-Lactoylglutathione => (R)-Lactate. (R)-S-Lactoylglutathione + H2O <=> Glutathione + (R)-Lactate (R01736, EC 3.1.2.6). Catalysed by hydroxyacylglutathione hydrolase: HEP81_06277.

Compounds on the reference map, across all species
Pyruvate; Acetyl-CoA; Acetate; Oxaloacetate; Succinate; Formate; Thiamin diphosphate; Phosphoenolpyruvate; Malonyl-CoA; Acetaldehyde; Fumarate; (S)-Malate; (S)-Lactate; Acetyl phosphate; (R)-Lactate; Acetoacetyl-CoA; (S)-Lactaldehyde; Ethanol; Methylglyoxal; (R)-Lactaldehyde; (R)-2-Hydroxybutane-1,2,4-tricarboxylate; (R)-2-Ethylmalate; alpha-Isopropylmalate; Acetylenedicarboxylate; (R)-S-Lactoylglutathione; 2-Hydroxyethylenedicarboxylate; 2-(alpha-Hydroxyethyl)thiamine diphosphate; Acetyl adenylate; 2-Propylmalate; Enzyme N6-(lipoyl)lysine; Enzyme N6-(dihydrolipoyl)lysine; [Dihydrolipoyllysine-residue acetyltransferase] S-acetyldihydrolipoyllysine

This pathway is Pyruvate metabolism - Streptomyces griseofuscus.
KEGG pathway sgf00620
Class: Metabolism > Carbohydrate metabolism

Modules complete in this genome
Phosphate acetyltransferase-acetate kinase pathway, acetyl-CoA => acetate (M00579)
CAM (Crassulacean acid metabolism), dark (M00168)
Pyruvate oxidation, pyruvate => acetyl-CoA (M00307)

Related pathways
Glycolysis / Gluconeogenesis; Citrate cycle (TCA cycle); Fatty acid biosynthesis; Alanine, aspartate and glutamate metabolism; Glycine, serine and threonine metabolism; Valine, leucine and isoleucine biosynthesis; Lysine biosynthesis; Biosynthesis of 12-, 14- and 16-membered macrolides; Glyoxylate and dicarboxylate metabolism; Propanoate metabolism; Butanoate metabolism; Nicotinate and nicotinamide metabolism; Biosynthesis of type II polyketide backbone; Biosynthesis of enediyne antibiotics
